Organism: Kluyvera genomosp. 2. Proteins placed by automatic annotation (unreviewed entries).

Member: phosphatidylglycerol--prolipoprotein diacylglyceryl transferase (EC 2.5.1.145). Genes: lgt (C8256_08860, A0A2T2Y3S7)
  L-cysteinyl-[prolipoprotein] + a 1,2-diacyl-sn-glycero-3-phospho-(1'-sn-glycerol) = an S-1,2-diacyl-sn-glyceryl-L-cysteinyl-[prolipoprotein] + sn-glycerol 1-phosphate + H(+) [RHEA:56712]

Pathway: lipoprotein biosynthesis (diacylglyceryl transfer) (protein modification) in Kluyvera genomosp. 2.
